A KEGG organism pathway
Organism: Frigoriglobus tundricola (Prokaryotes > Bacteria > Planctomycetota > Frigoriglobus)
Projected from a reference pathway through KEGG orthologs, so not all of it need apply to this organism.

Reaction sequence 1:
Step 1: L-Glutamate => L-Glutamyl 5-phosphate. ATP + L-Glutamate <=> ADP + L-Glutamyl 5-phosphate (R00239, EC 2.7.2.11). Catalysed by glutamate 5-kinase: FTUN_6977.
Step 2: L-Glutamyl 5-phosphate => L-Glutamate 5-semialdehyde. L-Glutamate 5-semialdehyde + Orthophosphate + NADP+ <=> L-Glutamyl 5-phosphate + NADPH + H+ (R03313, EC 1.2.1.41). Catalysed by glutamate-5-semialdehyde dehydrogenase: FTUN_7889.
Step 3: L-Glutamate 5-semialdehyde <=> (S)-1-Pyrroline-5-carboxylate. L-Glutamate 5-semialdehyde <=> (S)-1-Pyrroline-5-carboxylate + H2O (R03314). Non-enzymatic.
Step 4: (S)-1-Pyrroline-5-carboxylate <=> L-Proline. L-Proline + NADP+ <=> (S)-1-Pyrroline-5-carboxylate + NADPH + H+ (R01251, EC 1.5.1.2). Catalysed by pyrroline-5-carboxylate reductase: FTUN_1150.

Reaction sequence 2:
Step 1: L-Proline => (S)-1-Pyrroline-5-carboxylate. L-Proline + Quinone <=> (S)-1-Pyrroline-5-carboxylate + Hydroquinone (R01253, EC 1.5.5.2). Catalysed by RHH-type transcriptional regulator, proline utilization regulon repressor / proline dehydrogenase / delta 1-pyrroline-5-carboxylate dehydrogenase: FTUN_7408.
Step 2: (S)-1-Pyrroline-5-carboxylate <=> L-Glutamate 5-semialdehyde. L-Glutamate 5-semialdehyde <=> (S)-1-Pyrroline-5-carboxylate + H2O (R03314). Non-enzymatic.
Step 3: L-Glutamate 5-semialdehyde => L-Glutamate. L-Glutamate 5-semialdehyde + NADP+ + H2O <=> L-Glutamate + NADPH + H+ (R13148, EC 1.2.1.88). Catalysed by RHH-type transcriptional regulator, proline utilization regulon repressor / proline dehydrogenase / delta 1-pyrroline-5-carboxylate dehydrogenase: FTUN_7408.

Reaction sequence 3 (genes listed for only part of it):
Step 1: L-Arginine => Agmatine. L-Arginine <=> Agmatine + CO2 (R00566, EC 4.1.1.19). Catalysed by arginine decarboxylase: FTUN_4134.
Step 2: Agmatine => Putrescine. Agmatine + H2O <=> Putrescine + Urea (R01157, EC 3.5.3.11). Catalysed by agmatinase: FTUN_4929.
Step 3: New starting compound: S-Adenosyl-L-methionine => S-Adenosylmethioninamine. Reaction R00178. No gene is listed for this step.
Step 4: S-Adenosylmethioninamine + Putrescine => Spermidine. Reaction R01920. No gene is listed for this step.

Further reactions:
  N4-Acetylaminobutanal => 4-Acetamidobutanoate. N4-Acetylaminobutanal + NAD+ + H2O <=> 4-Acetamidobutanoate + NADH + H+ (R05050, EC 1.2.1.3). Catalysed by aldehyde dehydrogenase (NAD+): FTUN_5684, FTUN_2019.
  (S)-1-Pyrroline-5-carboxylate <=> L-Proline. L-Proline + NAD+ <=> (S)-1-Pyrroline-5-carboxylate + NADH + H+ (R01248, EC 1.5.1.2). Catalysed by pyrroline-5-carboxylate reductase: FTUN_1150.
  L-Arginine => L-Ornithine. L-Arginine + 2 H2O <=> L-Ornithine + CO2 + 2 Ammonia (R13308, EC 3.5.3.27). Catalysed by arginine dihydrolase: FTUN_1182.
  4-Guanidinobutanamide => 4-Guanidinobutanoate. 4-Guanidinobutanamide + H2O <=> 4-Guanidinobutanoate + Ammonia (R03180, EC 3.5.1.4). Catalysed by amidase: FTUN_7735, FTUN_8399.
  Agmatine => N-Carbamoylputrescine. Agmatine + H2O <=> N-Carbamoylputrescine + Ammonia (R01416, EC 3.5.3.12). Catalysed by agmatine deiminase: FTUN_4351.
  N-Carbamoylputrescine => Putrescine. N-Carbamoylputrescine + H2O <=> Putrescine + CO2 + Ammonia (R01152, EC 3.5.1.53). Catalysed by N-carbamoylputrescine amidase: FTUN_3518, FTUN_7015.
  4-Aminobutyraldehyde => 4-Aminobutanoate. 4-Aminobutyraldehyde + NADP+ + H2O <=> 4-Aminobutanoate + NADPH + H+ (R01986, EC 1.2.1.3). Catalysed by aldehyde dehydrogenase (NAD+): FTUN_5684, FTUN_2019.
  4-Aminobutyraldehyde => 4-Aminobutanoate. 4-Aminobutyraldehyde + NAD+ + H2O <=> 4-Aminobutanoate + NADH + H+ (R02549, EC 1.2.1.3). Catalysed by aldehyde dehydrogenase (NAD+): FTUN_5684, FTUN_2019.
  Creatinine <=> Creatine. Creatinine + H2O <=> Creatine (R01884, EC 3.5.2.10). Catalysed by creatinine amidohydrolase: FTUN_4137, FTUN_8767.
  L-Glutamate 5-semialdehyde => L-Glutamate. L-Glutamate 5-semialdehyde + NAD+ + H2O <=> L-Glutamate + NADH + H+ (R00245, EC 1.2.1.88). Catalysed by RHH-type transcriptional regulator, proline utilization regulon repressor / proline dehydrogenase / delta 1-pyrroline-5-carboxylate dehydrogenase: FTUN_7408.
  (S)-1-Pyrroline-5-carboxylate => L-Glutamate. (S)-1-Pyrroline-5-carboxylate + NAD+ + 2 H2O <=> L-Glutamate + NADH + H+ (R00707, EC 1.2.1.88). Catalysed by RHH-type transcriptional regulator, proline utilization regulon repressor / proline dehydrogenase / delta 1-pyrroline-5-carboxylate dehydrogenase: FTUN_7408.
  L-1-Pyrroline-3-hydroxy-5-carboxylate => Hydroxyproline. Hydroxyproline + NAD+ <=> L-1-Pyrroline-3-hydroxy-5-carboxylate + NADH + H+ (R03291, EC 1.5.1.2). Catalysed by pyrroline-5-carboxylate reductase: FTUN_1150.
  L-1-Pyrroline-3-hydroxy-5-carboxylate => Hydroxyproline. Hydroxyproline + NADP+ <=> L-1-Pyrroline-3-hydroxy-5-carboxylate + NADPH + H+ (R03293, EC 1.5.1.2). Catalysed by pyrroline-5-carboxylate reductase: FTUN_1150.
  L-4-Hydroxyglutamate semialdehyde => L-erythro-4-Hydroxyglutamate. L-erythro-4-Hydroxyglutamate + NADH + H+ <=> L-4-Hydroxyglutamate semialdehyde + NAD+ + H2O (R05051, EC 1.2.1.88). Catalysed by RHH-type transcriptional regulator, proline utilization regulon repressor / proline dehydrogenase / delta 1-pyrroline-5-carboxylate dehydrogenase: FTUN_7408.
  L-erythro-4-Hydroxyglutamate => (4R)-4-Hydroxy-2-oxoglutarate. L-erythro-4-Hydroxyglutamate + 2-Oxoglutarate <=> (4R)-4-Hydroxy-2-oxoglutarate + L-Glutamate (R05052, EC 2.6.1.1). Catalysed by aspartate aminotransferase: FTUN_3676, FTUN_6991, FTUN_7403.
  L-1-Pyrroline-3-hydroxy-5-carboxylate => L-erythro-4-Hydroxyglutamate. L-1-Pyrroline-3-hydroxy-5-carboxylate + NAD+ + 2 H2O <=> L-erythro-4-Hydroxyglutamate + NADH + H+ (R04444, EC 1.2.1.88). Catalysed by RHH-type transcriptional regulator, proline utilization regulon repressor / proline dehydrogenase / delta 1-pyrroline-5-carboxylate dehydrogenase: FTUN_7408.
  L-1-Pyrroline-3-hydroxy-5-carboxylate => L-erythro-4-Hydroxyglutamate. L-1-Pyrroline-3-hydroxy-5-carboxylate + NADP+ + 2 H2O <=> L-erythro-4-Hydroxyglutamate + NADPH + H+ (R04445, EC 1.2.1.88). Catalysed by RHH-type transcriptional regulator, proline utilization regulon repressor / proline dehydrogenase / delta 1-pyrroline-5-carboxylate dehydrogenase: FTUN_7408.
  cis-3-Hydroxy-L-proline => 1-Pyrroline-2-carboxylate. cis-3-Hydroxy-L-proline <=> 1-Pyrroline-2-carboxylate + H2O (R11625, EC 4.2.1.171). Catalysed by cis-L-3-hydroxyproline dehydratase: FTUN_7844.

Compounds on the reference map, across all species:
Peptide; S-Adenosyl-L-methionine; Pyruvate; L-Glutamate; Glyoxylate; L-Arginine; L-Ornithine; Urea; Putrescine; L-Proline; Agmatine; Sarcosine; p-Coumaroyl-CoA; Creatine; Spermidine; 4-Aminobutanoate; Feruloyl-CoA; 5-Aminopentanoate; N-Carbamoylputrescine; L-Aspartate 4-semialdehyde; Nitric oxide; 4-Aminobutyraldehyde; Guanidinoacetate; Spermine; D-Proline; Creatinine; Homocarnosine; 1,3-Diaminopropane; 4-Guanidinobutanoate; N-Carbamoylsarcosine; 5-Amino-2-oxopentanoic acid; S-Adenosylmethioninamine; Hydroxyproline; L-Glutamate 5-semialdehyde; N-Acetyl-L-glutamate 5-semialdehyde; Nopaline; Phosphocreatine; N-Methylhydantoin; 4-Guanidinobutanal; N-Acetylputrescine; 4-Acetamidobutanoate; 4-Guanidinobutanamide; Phosphoguanidinoacetate; L-Glutamyl 5-phosphate; N2-Succinyl-L-arginine; Norspermidine; N2-Succinyl-L-ornithine; 1-Pyrroline-2-carboxylate; 5-Guanidino-2-oxopentanoate; (S)-1-Pyrroline-5-carboxylate; Octopine; L-1-Pyrroline-3-hydroxy-5-carboxylate; trans-3-Hydroxy-L-proline; N-Succinyl-L-glutamate; N-Succinyl-L-glutamate 5-semialdehyde; N(omega)-Hydroxyarginine; N4-Acetylaminobutanal; L-4-Hydroxyglutamate semialdehyde; L-Arginine phosphate; (4R)-4-Hydroxy-2-oxoglutarate; L-erythro-4-Hydroxyglutamate; Feruloylputrescine; gamma-L-Glutamylputrescine; gamma-Glutamyl-gamma-aminobutyraldehyde; 4-(L-gamma-Glutamylamino)butanoate; Carboxyspermidine; Carboxynorspermidine; p-Coumaroylputrescine; cis-3-Hydroxy-L-proline

Name of this pathway: Arginine and proline metabolism - Frigoriglobus tundricola
KEGG pathway ftj00330
Class: Metabolism > Amino acid metabolism

Modules complete in this genome:
  Proline biosynthesis, glutamate => proline (M00015)
  Proline degradation, proline => glutamate (M00970)

Related pathways:
  Citrate cycle (TCA cycle); Arginine biosynthesis; Alanine, aspartate and glutamate metabolism; Glycine, serine and threonine metabolism; Cysteine and methionine metabolism; Lysine degradation; beta-Alanine metabolism; D-Amino acid metabolism; Glutathione metabolism; Glyoxylate and dicarboxylate metabolism; Butanoate metabolism; Pantothenate and CoA biosynthesis
